Methionine and cysteine metabolism in Eremococcus coleocola ACS 139 V Col8
Subsystem of AGORA2 Eremococcus coleocola ACS 139 V Col8, a genome-scale metabolic model of Eremococcus coleocola ACS 139 V Col8, version 2.01. It holds 8 reactions and 8 genes.

1. L-methionine-S-oxide reductase, reversible (METSOXR1r), EC 1.8.4.13, 1.8.4.14
   L-Methionine Sulfoxide + Reduced thioredoxin <=> H2O + L-methionine + Oxidized thioredoxin  (cytosol)
   Genes: HMPREF9257_RS07840 or HMPREF9257_RS08465
   MetaNetX MNXR83306

2. Methionine Adenosyltransferase (METAT), EC 2.5.1.6
   ATP + H2O + L-methionine => S-Adenosyl-L-methionine + phosphate + Diphosphate  (cytosol)
   Genes: HMPREF9257_RS02825
   Rhea 21083; KEGG R00177; MetaNetX MNXR101407

3. S-Adenosyl-L-methionine DNA cytosine-5--methyltransferase (AMETDNAMT)
   S-Adenosyl-L-methionine + DNA cytosine => S-Adenosyl-L-homocysteine + DNA 5-methylcytosine + H+  (cytosol)
   Genes: HMPREF9257_RS00930
   MetaNetX MNXR59724

4. S-adenosylhomocysteine nucleosidase reversible (AHCYSNS_r), EC 3.2.2.9
   S-Adenosyl-L-homocysteine + H2O <=> Adenine + S-Ribosyl-L-homocysteine  (cytosol)
   Genes: HMPREF9257_RS04610 and HMPREF9257_RS04610
   MetaNetX MNXR579

5. S-ribosylhomocysteine cleavage enzyme (RHCCE), EC 4.4.1.21
   S-Ribosyl-L-homocysteine => 4,5-dihydroxy-2,3-pentanedione + L-homocysteine  (cytosol)
   Genes: HMPREF9257_RS04810
   MetaNetX MNXR4623

6. cysteine synthase (Thiosulfate) (CYSS3r), EC 2.5.1.47
   O-Acetyl-L-serine + Reduced thioredoxin + thiosulfate(2-) <=> Acetate + L-cysteine + H+ + Sulfite + Oxidized thioredoxin  (cytosol)
   Genes: HMPREF9257_RS06175
   MetaNetX MNXR82091

7. Serine acetyltransferase (EC 2.3.1.30) (SERATi)
   Acetyl-CoA + L-serine => O-Acetyl-L-serine + CoA  (cytosol)
   Genes: HMPREF9257_RS06170
   MetaNetX MNXR4808

8. cysteine synthase (CYSS), EC 2.5.1.47
   O-Acetyl-L-serine + Hydrogen sulfide => Acetate + L-cysteine + H+  (cytosol)
   Genes: HMPREF9257_RS06175
   MetaNetX MNXR30965